Citrate cycle (TCA cycle) in Pseudomonas chlororaphis
Subsystem of Pseudomonas_chlororaphis_subsp__chlororaphis_GP72_SEED_model (auz107/DS_Lab), a genome-scale metabolic model of Pseudomonas chlororaphis. It holds 10 reactions and 12 genes.
The model file names no subsystems; reactions are grouped by the subsystem or pathway that their identifiers have in BiGG, VMH, KEGG or MetaCyc, so a group may be only a fragment of its pathway.

1. Isocitrate:NADP+ oxidoreductase (decarboxylating) (rxn01387_c0), EC 1.1.1.42
   NADP + Isocitrate <=> H+ + Oxalosuccinate + NADPH  (cytosol_0)
   Genes: kb|g.24349.CDS.953 or kb|g.24349.CDS.885

2. Oxalosuccinate:NADP+ oxidoreductase (decarboxylating) (rxn00199_c0), EC 1.1.1.42
   H+ + Oxalosuccinate => CO2 + 2-Oxoglutarate  (cytosol_0)
   Genes: kb|g.24349.CDS.953 or kb|g.24349.CDS.885

3. 2-Oxoglutarate:Thiamin diphosphate 2-oxidoreductase(decarboxylating (rxn00441_c0), EC 1.2.4.2
   H+ + 2-Oxoglutarate + TPP => 3-Carboxy-1-hydroxypropyl-ThPP + CO2  (cytosol_0)
   Genes: kb|g.24349.CDS.205

4. 3-Carboxy-1-hydroxypropyl-ThPP:lipoamde (rxn02376_c0), EC 1.2.4.2
   Lipoamide + 3-Carboxy-1-hydroxypropyl-ThPP <=> S-Succinyldihydrolipoamide + TPP  (cytosol_0)
   Genes: kb|g.24349.CDS.205

5. succinyl-CoA:enzyme N6-(dihydrolipoyl)lysine S-succinyltransferase (rxn01872_c0), EC 2.3.1.61
   Dihydrolipoamide + Succinyl-CoA <=> S-Succinyldihydrolipoamide + CoA  (cytosol_0)
   Genes: kb|g.24349.CDS.664

6. isocitrate hydro-lyase (rxn01388_c0), EC 4.2.1.3
   Isocitrate <=> cis-Aconitate + H2O  (cytosol_0)
   Genes: (kb|g.24349.CDS.713 and kb|g.24349.CDS.5773) or kb|g.24349.CDS.713

7. citrate hydro-lyase (rxn00974_c0), EC 4.2.1.3
   Citrate <=> cis-Aconitate + H2O  (cytosol_0)
   Genes: (kb|g.24349.CDS.713 and kb|g.24349.CDS.5773) or kb|g.24349.CDS.713

8. (S)-Malate hydro-lyase (rxn00799_c0), EC 4.2.1.2
   L-Malate <=> H2O + Fumarate  (cytosol_0)
   Genes: (kb|g.24349.CDS.4741 or kb|g.24349.CDS.116) or kb|g.24349.CDS.2806

9. Citrate oxaloacetate-lyase ((pro-3S)-CH2COO- -> acetyl-CoA) (rxn00256_c0), EC 2.3.3.1
   Oxaloacetate + H2O + Acetyl-CoA => Citrate + H+ + CoA  (cytosol_0)
   Genes: kb|g.24349.CDS.385

10. Succinate:CoA ligase (ADP-forming) (rxn00285_c0), EC 6.2.1.4
   Succinate + ATP + CoA <=> Succinyl-CoA + Phosphate + ADP  (cytosol_0)
   Genes: kb|g.24349.CDS.983 and kb|g.24349.CDS.61

Genes: kb|g.24349.CDS.953, kb|g.24349.CDS.885, kb|g.24349.CDS.713, kb|g.24349.CDS.5773, kb|g.24349.CDS.205, kb|g.24349.CDS.4741, kb|g.24349.CDS.116, kb|g.24349.CDS.2806, kb|g.24349.CDS.385, kb|g.24349.CDS.983, kb|g.24349.CDS.61, kb|g.24349.CDS.664